Tetrahydrofolate interconversion in Lentibacillus halodurans

Class: One-carbon metabolism. Proteins placed by automatic annotation (unreviewed entries).

Member: glycine hydroxymethyltransferase (EC 2.1.2.1). Genes: glyA (SAMN04488072_11240, A0A1I0ZQK5)
  (6R)-5,10-methylene-5,6,7,8-tetrahydrofolate + glycine + H2O = (6S)-5,6,7,8-tetrahydrofolate + L-serine [RHEA:15481]
Member: formate--tetrahydrofolate ligase (EC 6.3.4.3). Genes: fhs (SAMN04488072_101360, A0A1I0VDQ9)
  (6S)-5,6,7,8-tetrahydrofolate + formate + ATP = (6R)-10-formyltetrahydrofolate + ADP + phosphate [RHEA:20221]
Member: methylenetetrahydrofolate dehydrogenase (NADP(+)) (EC 1.5.1.5); methenyltetrahydrofolate cyclohydrolase (EC 3.5.4.9). Genes: folD (SAMN04488072_101211, A0A1I0V705)
  (6R)-5,10-methylene-5,6,7,8-tetrahydrofolate + NADP(+) = (6R)-5,10-methenyltetrahydrofolate + NADPH [RHEA:22812]
  (6R)-5,10-methenyltetrahydrofolate + H2O = (6R)-10-formyltetrahydrofolate + H(+) [RHEA:23700]
